Organism: Paenimyroides viscosum. Proteins placed by automatic annotation (unreviewed entries).

Other members. Genes: fahA (EG242_00815, A0A3P1B7I4)

Pathway: L-phenylalanine degradation (amino-acid degradation) in Paenimyroides viscosum.
